Lelliottia_amnigena_S20_bc20_testmultiplegenomes (TheMEMOLab/SalmonMicrobialGenomeAtlas_SMGA): Nucleotide interconversion
Organism: Lelliottia amnigena
89 reactions and 123 genes.

reaction | equation | compartment | EC | gene rule | PMID
2,3-Cyclic UMP 3-nucleotidohydrolase | 2,3-cyclic UMP(1-) + H2O => 3-UMP(2-) + H+ | cytosol | - | Lelliottia_amnigena_S20_bc20__testmultiplegenomes.RAST.CDS.5642 or Lelliottia_amnigena_S20_bc20__testmultiplegenomes.RAST.CDS.5643 | -
2,3-Cyclic CMP 3-nucleotidohydrolase | 2,3-Cyclic CMP + H2O => 3-cmp + H+ | cytosol | - | Lelliottia_amnigena_S20_bc20__testmultiplegenomes.RAST.CDS.5643 or Lelliottia_amnigena_S20_bc20__testmultiplegenomes.RAST.CDS.5642 | -
2,3-Cyclic AMP 3-nucleotidohydrolase | 2,3-Cyclic AMP + H2O => 3-AMP(2-) + H+ | cytosol | - | Lelliottia_amnigena_S20_bc20__testmultiplegenomes.RAST.CDS.5642 or Lelliottia_amnigena_S20_bc20__testmultiplegenomes.RAST.CDS.5643 | -
2,3-Cyclic GMP 3-nucleotidohydrolase | 2,3-Cyclic GMP + H2O => 3-GMP + H+ | cytosol | - | Lelliottia_amnigena_S20_bc20__testmultiplegenomes.RAST.CDS.5642 or Lelliottia_amnigena_S20_bc20__testmultiplegenomes.RAST.CDS.5643 | -
Adenylate Kinase | AMP + ATP <=> 2 ADP | cytosol | 2.7.4.3 | Lelliottia_amnigena_S20_bc20__testmultiplegenomes.RAST.CDS.94 or Lelliottia_amnigena_S20_bc20__testmultiplegenomes.RAST.CDS.93 or Lelliottia_amnigena_S20_bc20__testmultiplegenomes.RAST.CDS.95 | -
Adenylate Cyclase | ATP => 3,5-cyclic AMP(1-) + Diphosphate | cytosol | 4.6.1.1 | Lelliottia_amnigena_S20_bc20__testmultiplegenomes.RAST.CDS.4030 or Lelliottia_amnigena_S20_bc20__testmultiplegenomes.RAST.CDS.4029 or Lelliottia_amnigena_S20_bc20__testmultiplegenomes.RAST.CDS.4027 or Lelliottia_amnigena_S20_bc20__testmultiplegenomes.RAST.CDS.4025 or Lelliottia_amnigena_S20_bc20__testmultiplegenomes.RAST.CDS.4031 or Lelliottia_amnigena_S20_bc20__testmultiplegenomes.RAST.CDS.4026 or Lelliottia_amnigena_S20_bc20__testmultiplegenomes.RAST.CDS.4028 | -
3, 5-Cyclic-Nucleotide Phosphodiesterase | 3,5-cyclic AMP(1-) + H2O => AMP + H+ | cytosol | 3.1.4.17, 3.1.4.53 | Lelliottia_amnigena_S20_bc20__testmultiplegenomes.RAST.CDS.3096 | -
ADPribose Diphosphatase | ADPribose + H2O => AMP + 2 H+ + alpha-D-Ribose 5-phosphate | cytosol | 3.6.1.13 | Lelliottia_amnigena_S20_bc20__testmultiplegenomes.RAST.CDS.3100 or Lelliottia_amnigena_S20_bc20__testmultiplegenomes.RAST.CDS.3099 | -
AMP nucleosidase | AMP + H2O => Adenine + alpha-D-Ribose 5-phosphate | cytosol | 3.2.2.4 | Lelliottia_amnigena_S20_bc20__testmultiplegenomes.RAST.CDS.1618 or Lelliottia_amnigena_S20_bc20__testmultiplegenomes.RAST.CDS.1619 or Lelliottia_amnigena_S20_bc20__testmultiplegenomes.RAST.CDS.1617 | -
Purine-Nucleoside Phosphorylase (Adenosine) | Adenosine + phosphate <=> Adenine + alpha-D-Ribose 1-phosphate | cytosol | 2.4.2.1 | Lelliottia_amnigena_S20_bc20__testmultiplegenomes.RAST.CDS.5379 | -
Purine-Nucleoside Phosphorylase (Xanthosine) | phosphate + xanthosine <=> alpha-D-Ribose 1-phosphate + Xanthine | cytosol | 2.4.2.-, 2.4.2.1 | Lelliottia_amnigena_S20_bc20__testmultiplegenomes.RAST.CDS.5379 | -
Ap4A hydrolase | P(1),P(4)-bis(5-adenosyl) tetraphosphate(4-) + H2O => 2 ADP + 2 H+ | cytosol | 3.6.1.41 | Lelliottia_amnigena_S20_bc20__testmultiplegenomes.RAST.CDS.5268 or Lelliottia_amnigena_S20_bc20__testmultiplegenomes.RAST.CDS.5267 | -
3, 5-Bisphosphate Nucleotidase | H2O + adenosine 3,5-bismonophosphate(4-) => AMP + phosphate | cytosol | 3.1.3.7, 3.1.3.97 | Lelliottia_amnigena_S20_bc20__testmultiplegenomes.RAST.CDS.5641 or Lelliottia_amnigena_S20_bc20__testmultiplegenomes.RAST.CDS.5640 | -
CMP nucleosidase | CMP + H2O => cytosine + alpha-D-Ribose 5-phosphate | cytosol | 3.2.2.10 | Lelliottia_amnigena_S20_bc20__testmultiplegenomes.RAST.CDS.2688 or Lelliottia_amnigena_S20_bc20__testmultiplegenomes.RAST.CDS.2689 | -
Cytidine hydrolase | Cytidine + H2O => cytosine + D-ribose | cytosol | 3.2.2.3, 3.2.2.8 | Lelliottia_amnigena_S20_bc20__testmultiplegenomes.RAST.CDS.8130 or Lelliottia_amnigena_S20_bc20__testmultiplegenomes.RAST.CDS.8128 or Lelliottia_amnigena_S20_bc20__testmultiplegenomes.RAST.CDS.8129 | -
ATPcytidine 5-Phosphotransferase | ATP + Cytidine => ADP + CMP + H+ | cytosol | 2.7.1.213, 2.7.1.48 | Lelliottia_amnigena_S20_bc20__testmultiplegenomes.RAST.CDS.1483 or Lelliottia_amnigena_S20_bc20__testmultiplegenomes.RAST.CDS.1482 | -
cytidine kinase (GTP) | Cytidine + GTP => CMP + GDP + H+ | cytosol | 2.7.1.213, 2.7.1.48 | Lelliottia_amnigena_S20_bc20__testmultiplegenomes.RAST.CDS.1483 or Lelliottia_amnigena_S20_bc20__testmultiplegenomes.RAST.CDS.1482 | -
Cytidylate Kinase (CMP) | ATP + CMP <=> ADP + CDP | cytosol | 2.7.4.14, 2.7.4.25 | Lelliottia_amnigena_S20_bc20__testmultiplegenomes.RAST.CDS.7611 or Lelliottia_amnigena_S20_bc20__testmultiplegenomes.RAST.CDS.7612 | -
CDP diphosphohydrolase, irreversible | CDP + H2O => CMP + H+ + phosphate | cytosol | - | Lelliottia_amnigena_S20_bc20__testmultiplegenomes.RAST.CDS.4535 or Lelliottia_amnigena_S20_bc20__testmultiplegenomes.RAST.CDS.4536 | -
Nucleoside-Diphosphate Kinase (ATP:CDP) | ATP + CDP <=> ADP + CTP | cytosol | 2.7.4.6 | Lelliottia_amnigena_S20_bc20__testmultiplegenomes.RAST.CDS.874 | -
dCTP deaminase | CTP + H2O + H+ => Ammonium + UTP | cytosol | 3.5.4.13 | Lelliottia_amnigena_S20_bc20__testmultiplegenomes.RAST.CDS.1486 or Lelliottia_amnigena_S20_bc20__testmultiplegenomes.RAST.CDS.1485 | -
CTP Synthase (NH3) | ATP + Ammonium + UTP => ADP + CTP + 2 H+ + phosphate | cytosol | 6.3.4.2 | Lelliottia_amnigena_S20_bc20__testmultiplegenomes.RAST.CDS.2663 | -
Nucleoside triphosphate pyrophosphorylase (ctp) | CTP + H2O => CMP + H+ + Diphosphate | cytosol | 3.6.1.65, 3.6.1.8, 3.6.1.9 | Lelliottia_amnigena_S20_bc20__testmultiplegenomes.RAST.CDS.2664 | -
ribonucleoside-triphosphate reductase (CTP) | CTP + Reduced thioredoxin => dCTP + H2O + Oxidized thioredoxin | cytosol | 1.17.4.2 | Lelliottia_amnigena_S20_bc20__testmultiplegenomes.RAST.CDS.5573 | -
dCTP deaminase | dCTP + H2O + H+ => dUTP + Ammonium | cytosol | 3.5.4.13 | Lelliottia_amnigena_S20_bc20__testmultiplegenomes.RAST.CDS.1486 or Lelliottia_amnigena_S20_bc20__testmultiplegenomes.RAST.CDS.1485 | -
Nucleoside-Diphosphate Kinase (ATP:dUDP) | ATP + dUDP <=> ADP + dUTP | cytosol | 2.7.4.6 | Lelliottia_amnigena_S20_bc20__testmultiplegenomes.RAST.CDS.874 | -
Nucleoside-Diphosphate Kinase (ATP:dCDP) | ATP + dCDP <=> ADP + dCTP | cytosol | 2.7.4.6 | Lelliottia_amnigena_S20_bc20__testmultiplegenomes.RAST.CDS.874 | -
UTPcytidine 5-phosphotransferase | Cytidine + UTP => CMP + H+ + UDP | cytosol | - | Lelliottia_amnigena_S20_bc20__testmultiplegenomes.RAST.CDS.1483 or Lelliottia_amnigena_S20_bc20__testmultiplegenomes.RAST.CDS.1482 | -
Nucleoside-Diphosphate Kinase (ATP:UDP) | ATP + UDP <=> ADP + UTP | cytosol | 2.7.4.6 | Lelliottia_amnigena_S20_bc20__testmultiplegenomes.RAST.CDS.874 | -
Nucleoside triphosphate pyrophosphorylase (utp) | H2O + UTP => H+ + Diphosphate + UMP | cytosol | 3.6.1.8, 3.6.1.9 | Lelliottia_amnigena_S20_bc20__testmultiplegenomes.RAST.CDS.2664 | -
UMP Kinase | ATP + UMP <=> ADP + UDP | cytosol | 2.7.4.14, 2.7.4.22, 2.7.4.4 | Lelliottia_amnigena_S20_bc20__testmultiplegenomes.RAST.CDS.4982 or Lelliottia_amnigena_S20_bc20__testmultiplegenomes.RAST.CDS.4981 | -
ribonucleoside-triphosphate reductase (UTP) | Reduced thioredoxin + UTP => dUTP + H2O + Oxidized thioredoxin | cytosol | 1.17.4.2 | Lelliottia_amnigena_S20_bc20__testmultiplegenomes.RAST.CDS.5573 | -
Ribonucleoside-Diphosphate Reductase (CDP) | CDP + Reduced thioredoxin => dCDP + H2O + Oxidized thioredoxin | cytosol | 1.17.4.1 | (Lelliottia_amnigena_S20_bc20__testmultiplegenomes.RAST.CDS.2450 and (Lelliottia_amnigena_S20_bc20__testmultiplegenomes.RAST.CDS.2455 or Lelliottia_amnigena_S20_bc20__testmultiplegenomes.RAST.CDS.2456) and (Lelliottia_amnigena_S20_bc20__testmultiplegenomes.RAST.CDS.2452 or Lelliottia_amnigena_S20_bc20__testmultiplegenomes.RAST.CDS.2451 or Lelliottia_amnigena_S20_bc20__testmultiplegenomes.RAST.CDS.2454 or Lelliottia_amnigena_S20_bc20__testmultiplegenomes.RAST.CDS.2453)) or (Lelliottia_amnigena_S20_bc20__testmultiplegenomes.RAST.CDS.1227 or Lelliottia_amnigena_S20_bc20__testmultiplegenomes.RAST.CDS.1228 or Lelliottia_amnigena_S20_bc20__testmultiplegenomes.RAST.CDS.1226) or (Lelliottia_amnigena_S20_bc20__testmultiplegenomes.RAST.CDS.1231 or Lelliottia_amnigena_S20_bc20__testmultiplegenomes.RAST.CDS.1230 or Lelliottia_amnigena_S20_bc20__testmultiplegenomes.RAST.CDS.1232 or Lelliottia_amnigena_S20_bc20__testmultiplegenomes.RAST.CDS.1229) | -
Cytidylate Kinase (dCMP) | ATP + dCMP <=> ADP + dCDP | cytosol | 2.7.4.13, 2.7.4.14, 2.7.4.25 | Lelliottia_amnigena_S20_bc20__testmultiplegenomes.RAST.CDS.7612 or Lelliottia_amnigena_S20_bc20__testmultiplegenomes.RAST.CDS.7611 | -
ribonucleoside-diphosphate reductase (CDP) (glutaredoxin) | CDP + glutaredoxin (reduced) => dCDP + glutaredoxin (oxidized) + H2O | cytosol | - | Lelliottia_amnigena_S20_bc20__testmultiplegenomes.RAST.CDS.7752 or (Lelliottia_amnigena_S20_bc20__testmultiplegenomes.RAST.CDS.7330 or Lelliottia_amnigena_S20_bc20__testmultiplegenomes.RAST.CDS.7331) | -
Deoxyuridine Kinase (ATP:Deoxyuridine) | ATP + Deoxyuridine => ADP + dUMP + H+ | cytosol | 2.7.1.145, 2.7.1.21 | Lelliottia_amnigena_S20_bc20__testmultiplegenomes.RAST.CDS.533 | -
Thymidylate Synthase | dUMP + 5,10-Methylenetetrahydrofolate => 7,8-Dihydrofolate + dTMP | cytosol | 2.1.1.45 | Lelliottia_amnigena_S20_bc20__testmultiplegenomes.RAST.CDS.2738 or Lelliottia_amnigena_S20_bc20__testmultiplegenomes.RAST.CDS.2737 | -
DTMP Kinase | ATP + dTMP => ADP + dTDP | cytosol | 2.7.4.12, 2.7.4.13, 2.7.4.9 | Lelliottia_amnigena_S20_bc20__testmultiplegenomes.RAST.CDS.7254 | -
Nucleoside-Diphosphate Kinase (ATP:dTDP) | ATP + dTDP <=> ADP + dTTP | cytosol | 2.7.4.6 | Lelliottia_amnigena_S20_bc20__testmultiplegenomes.RAST.CDS.874 | -
Nucleoside triphosphate pyrophosphorylase (dttp) | dTTP + H2O => dTMP + H+ + Diphosphate | cytosol | 3.6.1.19, 3.6.1.9 | Lelliottia_amnigena_S20_bc20__testmultiplegenomes.RAST.CDS.2664 | -
ATP:dUMP Phosphotransferase | ATP + dUMP <=> ADP + dUDP | cytosol | - | Lelliottia_amnigena_S20_bc20__testmultiplegenomes.RAST.CDS.7254 | -
Deoxyuridine Phosphorylase | Deoxyuridine + phosphate <=> 2-Deoxy-D-ribose 1-phosphate + uracil | cytosol | 2.4.2.1, 2.4.2.2, 2.4.2.3 | Lelliottia_amnigena_S20_bc20__testmultiplegenomes.RAST.CDS.5379 | -
Gp4G hydrolase | P1,P4-Bis(5-guanosyl) tetraphosphate + H2O => 2 GDP + 2 H+ | cytosol | - | Lelliottia_amnigena_S20_bc20__testmultiplegenomes.RAST.CDS.5267 or Lelliottia_amnigena_S20_bc20__testmultiplegenomes.RAST.CDS.5268 | -
guanosine-5-triphosphate,3-diphosphate diphosphatase | Guanosine 3-diphosphate 5-triphosphate + H2O => H+ + phosphate + Guanosine 3,5-bis(diphosphate) | cytosol | 3.6.1.11, 3.6.1.40 | Lelliottia_amnigena_S20_bc20__testmultiplegenomes.RAST.CDS.4071 or Lelliottia_amnigena_S20_bc20__testmultiplegenomes.RAST.CDS.4070 | -
guanosine-3,5-bis(diphosphate) 3-diphosphatase | H2O + Guanosine 3,5-bis(diphosphate) => GDP + Diphosphate | cytosol | 3.1.7.2 | Lelliottia_amnigena_S20_bc20__testmultiplegenomes.RAST.CDS.4456 or Lelliottia_amnigena_S20_bc20__testmultiplegenomes.RAST.CDS.4457 or Lelliottia_amnigena_S20_bc20__testmultiplegenomes.RAST.CDS.4455 or Lelliottia_amnigena_S20_bc20__testmultiplegenomes.RAST.CDS.4454 or Lelliottia_amnigena_S20_bc20__testmultiplegenomes.RAST.CDS.4453 | -
UDP diphosphohydrolase, irreversible | H2O + UDP => H+ + phosphate + UMP | cytosol | - | Lelliottia_amnigena_S20_bc20__testmultiplegenomes.RAST.CDS.4536 or Lelliottia_amnigena_S20_bc20__testmultiplegenomes.RAST.CDS.4535 | -
Nucleoside-Diphosphate Kinase (ATP:GDP) | ATP + GDP <=> ADP + GTP | cytosol | 2.7.4.6 | Lelliottia_amnigena_S20_bc20__testmultiplegenomes.RAST.CDS.874 | -
Nucleoside-Diphosphate Kinase (ATP:DIDP) | ATP + dIDP <=> ADP + dITP(4-) | cytosol | 2.7.4.6 | Lelliottia_amnigena_S20_bc20__testmultiplegenomes.RAST.CDS.874 | -
Nucleoside Triphosphate Pyrophosphorylase (dITP) | dITP(4-) + H2O => 2-deoxyinosine 5-phosphate(2-) + H+ + Diphosphate | cytosol | 3.6.1.-, 3.6.1.66 | Lelliottia_amnigena_S20_bc20__testmultiplegenomes.RAST.CDS.2897 | -
5-Nucleotidase (dAMP) | dAMP(2-) + H2O => 2-deoxyadenosine + phosphate | cytosol | 3.1.3.5, 3.1.3.89 | (Lelliottia_amnigena_S20_bc20__testmultiplegenomes.RAST.CDS.79 or Lelliottia_amnigena_S20_bc20__testmultiplegenomes.RAST.CDS.77 or Lelliottia_amnigena_S20_bc20__testmultiplegenomes.RAST.CDS.7657 or Lelliottia_amnigena_S20_bc20__testmultiplegenomes.RAST.CDS.7658 or Lelliottia_amnigena_S20_bc20__testmultiplegenomes.RAST.CDS.7659 or Lelliottia_amnigena_S20_bc20__testmultiplegenomes.RAST.CDS.78 or Lelliottia_amnigena_S20_bc20__testmultiplegenomes.RAST.CDS.76) or (Lelliottia_amnigena_S20_bc20__testmultiplegenomes.RAST.CDS.2626 or Lelliottia_amnigena_S20_bc20__testmultiplegenomes.RAST.CDS.2627) or (Lelliottia_amnigena_S20_bc20__testmultiplegenomes.RAST.CDS.2627 or Lelliottia_amnigena_S20_bc20__testmultiplegenomes.RAST.CDS.915 or Lelliottia_amnigena_S20_bc20__testmultiplegenomes.RAST.CDS.4070 or Lelliottia_amnigena_S20_bc20__testmultiplegenomes.RAST.CDS.916 or Lelliottia_amnigena_S20_bc20__testmultiplegenomes.RAST.CDS.2626 or Lelliottia_amnigena_S20_bc20__testmultiplegenomes.RAST.CDS.914 or Lelliottia_amnigena_S20_bc20__testmultiplegenomes.RAST.CDS.4071) | -
Deoxyadenosine Deaminase | 2-deoxyadenosine + H2O + H+ => Deoxyinosine + Ammonium | cytosol | 3.5.4.4 | Lelliottia_amnigena_S20_bc20__testmultiplegenomes.RAST.CDS.6744 or Lelliottia_amnigena_S20_bc20__testmultiplegenomes.RAST.CDS.6745 or Lelliottia_amnigena_S20_bc20__testmultiplegenomes.RAST.CDS.6743 | -
5-Nucleotidase (AMP) | AMP + H2O => Adenosine + phosphate | cytosol | 3.1.3.5 | (Lelliottia_amnigena_S20_bc20__testmultiplegenomes.RAST.CDS.8108 or Lelliottia_amnigena_S20_bc20__testmultiplegenomes.RAST.CDS.8109 or Lelliottia_amnigena_S20_bc20__testmultiplegenomes.RAST.CDS.8107) or (Lelliottia_amnigena_S20_bc20__testmultiplegenomes.RAST.CDS.3664 or Lelliottia_amnigena_S20_bc20__testmultiplegenomes.RAST.CDS.3665) or (Lelliottia_amnigena_S20_bc20__testmultiplegenomes.RAST.CDS.2626 or Lelliottia_amnigena_S20_bc20__testmultiplegenomes.RAST.CDS.2627) or (Lelliottia_amnigena_S20_bc20__testmultiplegenomes.RAST.CDS.79 or Lelliottia_amnigena_S20_bc20__testmultiplegenomes.RAST.CDS.77 or Lelliottia_amnigena_S20_bc20__testmultiplegenomes.RAST.CDS.7657 or Lelliottia_amnigena_S20_bc20__testmultiplegenomes.RAST.CDS.7658 or Lelliottia_amnigena_S20_bc20__testmultiplegenomes.RAST.CDS.76 or Lelliottia_amnigena_S20_bc20__testmultiplegenomes.RAST.CDS.7659 or Lelliottia_amnigena_S20_bc20__testmultiplegenomes.RAST.CDS.78) | -
nucleoside-triphosphatase (XTP) | H2O + XTP => H+ + phosphate + XDP | cytosol | 3.6.1 | Lelliottia_amnigena_S20_bc20__testmultiplegenomes.RAST.CDS.5356 | -
nucleoside-triphosphatase (GTP) | GTP + H2O => GDP + H+ + phosphate | cytosol | 3.6.1.15, 3.6.1.5, 3.6.5.1 | Lelliottia_amnigena_S20_bc20__testmultiplegenomes.RAST.CDS.4957 or Lelliottia_amnigena_S20_bc20__testmultiplegenomes.RAST.CDS.4955 or Lelliottia_amnigena_S20_bc20__testmultiplegenomes.RAST.CDS.4956 | -
Nucleoside Triphosphate Pyrophosphorylase (XTP) | H2O + XTP => H+ + Diphosphate + Xanthosine 5-phosphate | cytosol | 3.6.1.-, 3.6.1.66 | Lelliottia_amnigena_S20_bc20__testmultiplegenomes.RAST.CDS.2897 | -
GMP Synthase | ATP + L-glutamine + H2O + Xanthosine 5-phosphate => AMP + L-glutamate + GMP + 2 H+ + Diphosphate | cytosol | 6.3.5.2 | Lelliottia_amnigena_S20_bc20__testmultiplegenomes.RAST.CDS.895 or Lelliottia_amnigena_S20_bc20__testmultiplegenomes.RAST.CDS.895 | -
Guanylate Kinase (GMP:ATP) | ATP + GMP <=> ADP + GDP | cytosol | 2.7.4.8 | Lelliottia_amnigena_S20_bc20__testmultiplegenomes.RAST.CDS.4460 or Lelliottia_amnigena_S20_bc20__testmultiplegenomes.RAST.CDS.4459 | -
guanylate kinase (GMPdATP) | dATP + GMP <=> dADP + GDP | cytosol | 2.7.4.8 | Lelliottia_amnigena_S20_bc20__testmultiplegenomes.RAST.CDS.4459 or Lelliottia_amnigena_S20_bc20__testmultiplegenomes.RAST.CDS.4460 | -
Nucleoside-Diphosphate Kinase (ATP:dADP) | ATP + dADP <=> ADP + dATP | cytosol | 2.7.4.6 | Lelliottia_amnigena_S20_bc20__testmultiplegenomes.RAST.CDS.874 | -
ATP:AMP Phosphotransferase Ec:2.7.4.11 | ATP + dAMP(2-) <=> ADP + dADP | cytosol | - | Lelliottia_amnigena_S20_bc20__testmultiplegenomes.RAST.CDS.94 or Lelliottia_amnigena_S20_bc20__testmultiplegenomes.RAST.CDS.95 or Lelliottia_amnigena_S20_bc20__testmultiplegenomes.RAST.CDS.93 | -
GMP Reductase | GMP + 2 H+ + NADPH => IMP + NADP+ + Ammonium | cytosol | 1.7.1.7 | Lelliottia_amnigena_S20_bc20__testmultiplegenomes.RAST.CDS.5136 or Lelliottia_amnigena_S20_bc20__testmultiplegenomes.RAST.CDS.5135 or Lelliottia_amnigena_S20_bc20__testmultiplegenomes.RAST.CDS.5137 or Lelliottia_amnigena_S20_bc20__testmultiplegenomes.RAST.CDS.5138 | -
Adenylosuccinate Synthase | L-aspartate + GTP + IMP => N6-(1,2-Dicarboxyethyl)-AMP + GDP + 2 H+ + phosphate | cytosol | 6.3.4.4 | Lelliottia_amnigena_S20_bc20__testmultiplegenomes.RAST.CDS.5708 or Lelliottia_amnigena_S20_bc20__testmultiplegenomes.RAST.CDS.5707 or Lelliottia_amnigena_S20_bc20__testmultiplegenomes.RAST.CDS.5704 or Lelliottia_amnigena_S20_bc20__testmultiplegenomes.RAST.CDS.5706 | -
IMP Dehydrogenase | H2O + IMP + NAD+ => H+ + NADH + Xanthosine 5-phosphate | cytosol | 1.1.1.205 | Lelliottia_amnigena_S20_bc20__testmultiplegenomes.RAST.CDS.894 | -
5-Nucleotidase (XMP) | H2O + Xanthosine 5-phosphate => phosphate + xanthosine | cytosol | 3.1.3.5 | (Lelliottia_amnigena_S20_bc20__testmultiplegenomes.RAST.CDS.2627 or Lelliottia_amnigena_S20_bc20__testmultiplegenomes.RAST.CDS.2626) or (Lelliottia_amnigena_S20_bc20__testmultiplegenomes.RAST.CDS.7657 or Lelliottia_amnigena_S20_bc20__testmultiplegenomes.RAST.CDS.77 or Lelliottia_amnigena_S20_bc20__testmultiplegenomes.RAST.CDS.79 or Lelliottia_amnigena_S20_bc20__testmultiplegenomes.RAST.CDS.7659 or Lelliottia_amnigena_S20_bc20__testmultiplegenomes.RAST.CDS.78 or Lelliottia_amnigena_S20_bc20__testmultiplegenomes.RAST.CDS.76 or Lelliottia_amnigena_S20_bc20__testmultiplegenomes.RAST.CDS.7658) or (Lelliottia_amnigena_S20_bc20__testmultiplegenomes.RAST.CDS.2627 or Lelliottia_amnigena_S20_bc20__testmultiplegenomes.RAST.CDS.4070 or Lelliottia_amnigena_S20_bc20__testmultiplegenomes.RAST.CDS.915 or Lelliottia_amnigena_S20_bc20__testmultiplegenomes.RAST.CDS.2626 or Lelliottia_amnigena_S20_bc20__testmultiplegenomes.RAST.CDS.916 or Lelliottia_amnigena_S20_bc20__testmultiplegenomes.RAST.CDS.914 or Lelliottia_amnigena_S20_bc20__testmultiplegenomes.RAST.CDS.4071) | -
5-Nucleotidase (GMP) | GMP + H2O => Guanosine + phosphate | cytosol | 3.1.3.5 | (Lelliottia_amnigena_S20_bc20__testmultiplegenomes.RAST.CDS.2626 or Lelliottia_amnigena_S20_bc20__testmultiplegenomes.RAST.CDS.2627) or (Lelliottia_amnigena_S20_bc20__testmultiplegenomes.RAST.CDS.76 or Lelliottia_amnigena_S20_bc20__testmultiplegenomes.RAST.CDS.7659 or Lelliottia_amnigena_S20_bc20__testmultiplegenomes.RAST.CDS.78 or Lelliottia_amnigena_S20_bc20__testmultiplegenomes.RAST.CDS.7658 or Lelliottia_amnigena_S20_bc20__testmultiplegenomes.RAST.CDS.7657 or Lelliottia_amnigena_S20_bc20__testmultiplegenomes.RAST.CDS.79 or Lelliottia_amnigena_S20_bc20__testmultiplegenomes.RAST.CDS.77) or (Lelliottia_amnigena_S20_bc20__testmultiplegenomes.RAST.CDS.916 or Lelliottia_amnigena_S20_bc20__testmultiplegenomes.RAST.CDS.2626 or Lelliottia_amnigena_S20_bc20__testmultiplegenomes.RAST.CDS.914 or Lelliottia_amnigena_S20_bc20__testmultiplegenomes.RAST.CDS.4071 or Lelliottia_amnigena_S20_bc20__testmultiplegenomes.RAST.CDS.2627 or Lelliottia_amnigena_S20_bc20__testmultiplegenomes.RAST.CDS.4070 or Lelliottia_amnigena_S20_bc20__testmultiplegenomes.RAST.CDS.915) | -
guanosine kinase | ATP + Guanosine => ADP + GMP + H+ | cytosol | 2.7.1.73 | Lelliottia_amnigena_S20_bc20__testmultiplegenomes.RAST.CDS.86 or Lelliottia_amnigena_S20_bc20__testmultiplegenomes.RAST.CDS.89 or Lelliottia_amnigena_S20_bc20__testmultiplegenomes.RAST.CDS.87 or Lelliottia_amnigena_S20_bc20__testmultiplegenomes.RAST.CDS.88 | -
Nucleoside triphosphate pyrophosphorylase (atp) | ATP + H2O => AMP + H+ + Diphosphate | cytosol | 3.6.1.8, 3.6.1.9 | Lelliottia_amnigena_S20_bc20__testmultiplegenomes.RAST.CDS.2664 or Lelliottia_amnigena_S20_bc20__testmultiplegenomes.RAST.CDS.7618 | -
Ribonucleoside-Diphosphate Reductase (ADP) | ADP + Reduced thioredoxin => dADP + H2O + Oxidized thioredoxin | cytosol | 1.17.4.1 | ((Lelliottia_amnigena_S20_bc20__testmultiplegenomes.RAST.CDS.2456 or Lelliottia_amnigena_S20_bc20__testmultiplegenomes.RAST.CDS.2455) and (Lelliottia_amnigena_S20_bc20__testmultiplegenomes.RAST.CDS.2452 or Lelliottia_amnigena_S20_bc20__testmultiplegenomes.RAST.CDS.2454 or Lelliottia_amnigena_S20_bc20__testmultiplegenomes.RAST.CDS.2453 or Lelliottia_amnigena_S20_bc20__testmultiplegenomes.RAST.CDS.2451) and Lelliottia_amnigena_S20_bc20__testmultiplegenomes.RAST.CDS.2450) or (Lelliottia_amnigena_S20_bc20__testmultiplegenomes.RAST.CDS.1227 or Lelliottia_amnigena_S20_bc20__testmultiplegenomes.RAST.CDS.1228 or Lelliottia_amnigena_S20_bc20__testmultiplegenomes.RAST.CDS.1226) or (Lelliottia_amnigena_S20_bc20__testmultiplegenomes.RAST.CDS.1229 or Lelliottia_amnigena_S20_bc20__testmultiplegenomes.RAST.CDS.1232 or Lelliottia_amnigena_S20_bc20__testmultiplegenomes.RAST.CDS.1230 or Lelliottia_amnigena_S20_bc20__testmultiplegenomes.RAST.CDS.1231) | -
ribonucleoside-diphosphate reductase (ADP) (glutaredoxin) | ADP + glutaredoxin (reduced) => dADP + glutaredoxin (oxidized) + H2O | cytosol | - | (Lelliottia_amnigena_S20_bc20__testmultiplegenomes.RAST.CDS.7331 or Lelliottia_amnigena_S20_bc20__testmultiplegenomes.RAST.CDS.7330) or Lelliottia_amnigena_S20_bc20__testmultiplegenomes.RAST.CDS.7752 | -
Ribonucleoside-Diphosphate Reductase (GDP) | GDP + Reduced thioredoxin => dGDP + H2O + Oxidized thioredoxin | cytosol | 1.17.4.1 | (Lelliottia_amnigena_S20_bc20__testmultiplegenomes.RAST.CDS.2450 and (Lelliottia_amnigena_S20_bc20__testmultiplegenomes.RAST.CDS.2453 or Lelliottia_amnigena_S20_bc20__testmultiplegenomes.RAST.CDS.2454 or Lelliottia_amnigena_S20_bc20__testmultiplegenomes.RAST.CDS.2451 or Lelliottia_amnigena_S20_bc20__testmultiplegenomes.RAST.CDS.2452) and (Lelliottia_amnigena_S20_bc20__testmultiplegenomes.RAST.CDS.2456 or Lelliottia_amnigena_S20_bc20__testmultiplegenomes.RAST.CDS.2455)) or Lelliottia_amnigena_S20_bc20__testmultiplegenomes.RAST.CDS.4067 or (Lelliottia_amnigena_S20_bc20__testmultiplegenomes.RAST.CDS.1226 or Lelliottia_amnigena_S20_bc20__testmultiplegenomes.RAST.CDS.1227 or Lelliottia_amnigena_S20_bc20__testmultiplegenomes.RAST.CDS.1228) or (Lelliottia_amnigena_S20_bc20__testmultiplegenomes.RAST.CDS.1229 or Lelliottia_amnigena_S20_bc20__testmultiplegenomes.RAST.CDS.1232 or Lelliottia_amnigena_S20_bc20__testmultiplegenomes.RAST.CDS.1230 or Lelliottia_amnigena_S20_bc20__testmultiplegenomes.RAST.CDS.1231) | -
Deoxyguanylate Kinase (dGMP:ATP) | ATP + dGMP <=> ADP + dGDP | cytosol | 2.7.4.12, 2.7.4.13, 2.7.4.8 | Lelliottia_amnigena_S20_bc20__testmultiplegenomes.RAST.CDS.4460 or Lelliottia_amnigena_S20_bc20__testmultiplegenomes.RAST.CDS.4459 | -
Nucleoside-Diphosphate Kinase (ATP:dGDP) | ATP + dGDP <=> ADP + dGTP | cytosol | 2.7.4.6 | Lelliottia_amnigena_S20_bc20__testmultiplegenomes.RAST.CDS.874 | -
Nucleoside triphosphate pyrophosphorylase (dgtp) | dGTP + H2O => dGMP + H+ + Diphosphate | cytosol | 3.6.1.-, 3.6.1.19, 3.6.1.9 | Lelliottia_amnigena_S20_bc20__testmultiplegenomes.RAST.CDS.2664 | -
5-Nucleotidase (dGMP) | dGMP + H2O => Deoxyguanosine + phosphate | cytosol | 3.1.3.5, 3.1.3.89 | (Lelliottia_amnigena_S20_bc20__testmultiplegenomes.RAST.CDS.914 or Lelliottia_amnigena_S20_bc20__testmultiplegenomes.RAST.CDS.916 or Lelliottia_amnigena_S20_bc20__testmultiplegenomes.RAST.CDS.2626 or Lelliottia_amnigena_S20_bc20__testmultiplegenomes.RAST.CDS.4071 or Lelliottia_amnigena_S20_bc20__testmultiplegenomes.RAST.CDS.2627 or Lelliottia_amnigena_S20_bc20__testmultiplegenomes.RAST.CDS.915 or Lelliottia_amnigena_S20_bc20__testmultiplegenomes.RAST.CDS.4070) or (Lelliottia_amnigena_S20_bc20__testmultiplegenomes.RAST.CDS.2626 or Lelliottia_amnigena_S20_bc20__testmultiplegenomes.RAST.CDS.2627) or (Lelliottia_amnigena_S20_bc20__testmultiplegenomes.RAST.CDS.79 or Lelliottia_amnigena_S20_bc20__testmultiplegenomes.RAST.CDS.77 or Lelliottia_amnigena_S20_bc20__testmultiplegenomes.RAST.CDS.7657 or Lelliottia_amnigena_S20_bc20__testmultiplegenomes.RAST.CDS.7658 or Lelliottia_amnigena_S20_bc20__testmultiplegenomes.RAST.CDS.76 or Lelliottia_amnigena_S20_bc20__testmultiplegenomes.RAST.CDS.7659 or Lelliottia_amnigena_S20_bc20__testmultiplegenomes.RAST.CDS.78) | -
Nucleoside triphosphate tripolyhydrolase | dGTP + H2O => Deoxyguanosine + triphosphate(5-) | cytosol | 3.1.5.1 | Lelliottia_amnigena_S20_bc20__testmultiplegenomes.RAST.CDS.5012 or Lelliottia_amnigena_S20_bc20__testmultiplegenomes.RAST.CDS.5011 or Lelliottia_amnigena_S20_bc20__testmultiplegenomes.RAST.CDS.5010 or Lelliottia_amnigena_S20_bc20__testmultiplegenomes.RAST.CDS.5013 | -
adenylate kinase (Inorganic triphosphate) | AMP + triphosphate(5-) <=> ADP + Diphosphate | cytosol | 2.7.4.3 | Lelliottia_amnigena_S20_bc20__testmultiplegenomes.RAST.CDS.93 or Lelliottia_amnigena_S20_bc20__testmultiplegenomes.RAST.CDS.95 or Lelliottia_amnigena_S20_bc20__testmultiplegenomes.RAST.CDS.94 | -
ribonucleoside-diphosphate reductase (GDP) (glutaredoxin) | GDP + glutaredoxin (reduced) => dGDP + glutaredoxin (oxidized) + H2O | cytosol | - | Lelliottia_amnigena_S20_bc20__testmultiplegenomes.RAST.CDS.4546 | -
Ribonucleoside-Diphosphate Reductase (UDP) | Reduced thioredoxin + UDP => dUDP + H2O + Oxidized thioredoxin | cytosol | 1.17.4.1 | (Lelliottia_amnigena_S20_bc20__testmultiplegenomes.RAST.CDS.2450 and (Lelliottia_amnigena_S20_bc20__testmultiplegenomes.RAST.CDS.2456 or Lelliottia_amnigena_S20_bc20__testmultiplegenomes.RAST.CDS.2455) and (Lelliottia_amnigena_S20_bc20__testmultiplegenomes.RAST.CDS.2451 or Lelliottia_amnigena_S20_bc20__testmultiplegenomes.RAST.CDS.2454 or Lelliottia_amnigena_S20_bc20__testmultiplegenomes.RAST.CDS.2453 or Lelliottia_amnigena_S20_bc20__testmultiplegenomes.RAST.CDS.2452)) or (Lelliottia_amnigena_S20_bc20__testmultiplegenomes.RAST.CDS.1226 or Lelliottia_amnigena_S20_bc20__testmultiplegenomes.RAST.CDS.1227 or Lelliottia_amnigena_S20_bc20__testmultiplegenomes.RAST.CDS.1228) or (Lelliottia_amnigena_S20_bc20__testmultiplegenomes.RAST.CDS.1230 or Lelliottia_amnigena_S20_bc20__testmultiplegenomes.RAST.CDS.1231 or Lelliottia_amnigena_S20_bc20__testmultiplegenomes.RAST.CDS.1229 or Lelliottia_amnigena_S20_bc20__testmultiplegenomes.RAST.CDS.1232) | -
ribonucleoside-diphosphate reductase (UDP) (glutaredoxin) | glutaredoxin (reduced) + UDP => dUDP + glutaredoxin (oxidized) + H2O | cytosol | - | (Lelliottia_amnigena_S20_bc20__testmultiplegenomes.RAST.CDS.7331 or Lelliottia_amnigena_S20_bc20__testmultiplegenomes.RAST.CDS.7330) or Lelliottia_amnigena_S20_bc20__testmultiplegenomes.RAST.CDS.4546 or Lelliottia_amnigena_S20_bc20__testmultiplegenomes.RAST.CDS.7752 | -
ribonucleoside-triphosphate reductase (ATP) | ATP + Reduced thioredoxin => dATP + H2O + Oxidized thioredoxin | cytosol | 1.17.4.2 | Lelliottia_amnigena_S20_bc20__testmultiplegenomes.RAST.CDS.5573 | -
ribonucleoside-triphosphate reductase (GTP) | GTP + Reduced thioredoxin => dGTP + H2O + Oxidized thioredoxin | cytosol | 1.17.4.2 | Lelliottia_amnigena_S20_bc20__testmultiplegenomes.RAST.CDS.5573 | -
Sulfate Adenylyltransferase | ATP + H+ + sulfate => 5-adenylyl sulfate(2-) + Diphosphate | cytosol | 2.7.7.4 | (Lelliottia_amnigena_S20_bc20__testmultiplegenomes.RAST.CDS.2640 or Lelliottia_amnigena_S20_bc20__testmultiplegenomes.RAST.CDS.2641) or Lelliottia_amnigena_S20_bc20__testmultiplegenomes.RAST.CDS.2639 | -
Adenylyl-Sulfate Kinase | 5-adenylyl sulfate(2-) + ATP => ADP + H+ + Phosphoadenosine phosphosulfate | cytosol | 2.7.1.25 | Lelliottia_amnigena_S20_bc20__testmultiplegenomes.RAST.CDS.2638 or Lelliottia_amnigena_S20_bc20__testmultiplegenomes.RAST.CDS.2637 | -
Thymidine Kinase (ATP:Thymidine) | ATP + Thymidine => ADP + dTMP + H+ | cytosol | 2.7.1.145, 2.7.1.21 | Lelliottia_amnigena_S20_bc20__testmultiplegenomes.RAST.CDS.533 | -
Uridine hydrolase | H2O + Uridine => D-ribose + uracil | cytosol | 3.2.2.3 | Lelliottia_amnigena_S20_bc20__testmultiplegenomes.RAST.CDS.8130 or Lelliottia_amnigena_S20_bc20__testmultiplegenomes.RAST.CDS.8128 or Lelliottia_amnigena_S20_bc20__testmultiplegenomes.RAST.CDS.8129 | -
ITPcytidine 5-phosphotransferase | Cytidine + ITP(3-) => CMP + H+ + IDP(3-) | cytosol | - | Lelliottia_amnigena_S20_bc20__testmultiplegenomes.RAST.CDS.1483 or Lelliottia_amnigena_S20_bc20__testmultiplegenomes.RAST.CDS.1482 | -
Nucleoside-Diphosphate Kinase (ATP:IDP) | ATP + IDP(3-) <=> ADP + ITP(3-) | cytosol | 2.7.4.6 | Lelliottia_amnigena_S20_bc20__testmultiplegenomes.RAST.CDS.874 | -
nucleoside-triphosphatase (ITP) | H2O + ITP(3-) => H+ + IDP(3-) + phosphate | cytosol | 3.6.1, 3.6.1.5 | Lelliottia_amnigena_S20_bc20__testmultiplegenomes.RAST.CDS.5356 | -
Nucleoside Triphosphate Pyrophosphorylase (ITP) | H2O + ITP(3-) => H+ + IMP + Diphosphate | cytosol | 3.6.1.-, 3.6.1.8, 3.6.1.9 | Lelliottia_amnigena_S20_bc20__testmultiplegenomes.RAST.CDS.2897 | -

Genes: Lelliottia_amnigena_S20_bc20__testmultiplegenomes.RAST.CDS.5642, Lelliottia_amnigena_S20_bc20__testmultiplegenomes.RAST.CDS.5643, Lelliottia_amnigena_S20_bc20__testmultiplegenomes.RAST.CDS.94, Lelliottia_amnigena_S20_bc20__testmultiplegenomes.RAST.CDS.93, Lelliottia_amnigena_S20_bc20__testmultiplegenomes.RAST.CDS.95, Lelliottia_amnigena_S20_bc20__testmultiplegenomes.RAST.CDS.4030, Lelliottia_amnigena_S20_bc20__testmultiplegenomes.RAST.CDS.4029, Lelliottia_amnigena_S20_bc20__testmultiplegenomes.RAST.CDS.4027, Lelliottia_amnigena_S20_bc20__testmultiplegenomes.RAST.CDS.4025, Lelliottia_amnigena_S20_bc20__testmultiplegenomes.RAST.CDS.4031, Lelliottia_amnigena_S20_bc20__testmultiplegenomes.RAST.CDS.4026, Lelliottia_amnigena_S20_bc20__testmultiplegenomes.RAST.CDS.4028, Lelliottia_amnigena_S20_bc20__testmultiplegenomes.RAST.CDS.3100, Lelliottia_amnigena_S20_bc20__testmultiplegenomes.RAST.CDS.3099, Lelliottia_amnigena_S20_bc20__testmultiplegenomes.RAST.CDS.2638, Lelliottia_amnigena_S20_bc20__testmultiplegenomes.RAST.CDS.2637, Lelliottia_amnigena_S20_bc20__testmultiplegenomes.RAST.CDS.5708, Lelliottia_amnigena_S20_bc20__testmultiplegenomes.RAST.CDS.5707, Lelliottia_amnigena_S20_bc20__testmultiplegenomes.RAST.CDS.5704, Lelliottia_amnigena_S20_bc20__testmultiplegenomes.RAST.CDS.5706, Lelliottia_amnigena_S20_bc20__testmultiplegenomes.RAST.CDS.1618, Lelliottia_amnigena_S20_bc20__testmultiplegenomes.RAST.CDS.1619, Lelliottia_amnigena_S20_bc20__testmultiplegenomes.RAST.CDS.1617, Lelliottia_amnigena_S20_bc20__testmultiplegenomes.RAST.CDS.5268, Lelliottia_amnigena_S20_bc20__testmultiplegenomes.RAST.CDS.5267, Lelliottia_amnigena_S20_bc20__testmultiplegenomes.RAST.CDS.5641, Lelliottia_amnigena_S20_bc20__testmultiplegenomes.RAST.CDS.5640, Lelliottia_amnigena_S20_bc20__testmultiplegenomes.RAST.CDS.4535, Lelliottia_amnigena_S20_bc20__testmultiplegenomes.RAST.CDS.4536, Lelliottia_amnigena_S20_bc20__testmultiplegenomes.RAST.CDS.2688, Lelliottia_amnigena_S20_bc20__testmultiplegenomes.RAST.CDS.2689, Lelliottia_amnigena_S20_bc20__testmultiplegenomes.RAST.CDS.2663, Lelliottia_amnigena_S20_bc20__testmultiplegenomes.RAST.CDS.8130, Lelliottia_amnigena_S20_bc20__testmultiplegenomes.RAST.CDS.8128, Lelliottia_amnigena_S20_bc20__testmultiplegenomes.RAST.CDS.8129, Lelliottia_amnigena_S20_bc20__testmultiplegenomes.RAST.CDS.1483, Lelliottia_amnigena_S20_bc20__testmultiplegenomes.RAST.CDS.1482, Lelliottia_amnigena_S20_bc20__testmultiplegenomes.RAST.CDS.7611, Lelliottia_amnigena_S20_bc20__testmultiplegenomes.RAST.CDS.7612, Lelliottia_amnigena_S20_bc20__testmultiplegenomes.RAST.CDS.6744, Lelliottia_amnigena_S20_bc20__testmultiplegenomes.RAST.CDS.6745, Lelliottia_amnigena_S20_bc20__testmultiplegenomes.RAST.CDS.6743, Lelliottia_amnigena_S20_bc20__testmultiplegenomes.RAST.CDS.1486, Lelliottia_amnigena_S20_bc20__testmultiplegenomes.RAST.CDS.1485, Lelliottia_amnigena_S20_bc20__testmultiplegenomes.RAST.CDS.4460, Lelliottia_amnigena_S20_bc20__testmultiplegenomes.RAST.CDS.4459, Lelliottia_amnigena_S20_bc20__testmultiplegenomes.RAST.CDS.7254, Lelliottia_amnigena_S20_bc20__testmultiplegenomes.RAST.CDS.533, Lelliottia_amnigena_S20_bc20__testmultiplegenomes.RAST.CDS.5379, Lelliottia_amnigena_S20_bc20__testmultiplegenomes.RAST.CDS.5136, Lelliottia_amnigena_S20_bc20__testmultiplegenomes.RAST.CDS.5135, Lelliottia_amnigena_S20_bc20__testmultiplegenomes.RAST.CDS.5137, Lelliottia_amnigena_S20_bc20__testmultiplegenomes.RAST.CDS.5138, Lelliottia_amnigena_S20_bc20__testmultiplegenomes.RAST.CDS.895, Lelliottia_amnigena_S20_bc20__testmultiplegenomes.RAST.CDS.86, Lelliottia_amnigena_S20_bc20__testmultiplegenomes.RAST.CDS.89, Lelliottia_amnigena_S20_bc20__testmultiplegenomes.RAST.CDS.87, Lelliottia_amnigena_S20_bc20__testmultiplegenomes.RAST.CDS.88, Lelliottia_amnigena_S20_bc20__testmultiplegenomes.RAST.CDS.4071, Lelliottia_amnigena_S20_bc20__testmultiplegenomes.RAST.CDS.4070, Lelliottia_amnigena_S20_bc20__testmultiplegenomes.RAST.CDS.894, Lelliottia_amnigena_S20_bc20__testmultiplegenomes.RAST.CDS.874, Lelliottia_amnigena_S20_bc20__testmultiplegenomes.RAST.CDS.2627, Lelliottia_amnigena_S20_bc20__testmultiplegenomes.RAST.CDS.2626, Lelliottia_amnigena_S20_bc20__testmultiplegenomes.RAST.CDS.7657, Lelliottia_amnigena_S20_bc20__testmultiplegenomes.RAST.CDS.77, Lelliottia_amnigena_S20_bc20__testmultiplegenomes.RAST.CDS.79, Lelliottia_amnigena_S20_bc20__testmultiplegenomes.RAST.CDS.7659, Lelliottia_amnigena_S20_bc20__testmultiplegenomes.RAST.CDS.78, Lelliottia_amnigena_S20_bc20__testmultiplegenomes.RAST.CDS.76, Lelliottia_amnigena_S20_bc20__testmultiplegenomes.RAST.CDS.7658, Lelliottia_amnigena_S20_bc20__testmultiplegenomes.RAST.CDS.915, Lelliottia_amnigena_S20_bc20__testmultiplegenomes.RAST.CDS.916, Lelliottia_amnigena_S20_bc20__testmultiplegenomes.RAST.CDS.914, Lelliottia_amnigena_S20_bc20__testmultiplegenomes.RAST.CDS.8108, Lelliottia_amnigena_S20_bc20__testmultiplegenomes.RAST.CDS.8109, Lelliottia_amnigena_S20_bc20__testmultiplegenomes.RAST.CDS.8107, Lelliottia_amnigena_S20_bc20__testmultiplegenomes.RAST.CDS.3664, Lelliottia_amnigena_S20_bc20__testmultiplegenomes.RAST.CDS.3665, Lelliottia_amnigena_S20_bc20__testmultiplegenomes.RAST.CDS.5356, Lelliottia_amnigena_S20_bc20__testmultiplegenomes.RAST.CDS.4957, Lelliottia_amnigena_S20_bc20__testmultiplegenomes.RAST.CDS.4955, Lelliottia_amnigena_S20_bc20__testmultiplegenomes.RAST.CDS.4956, Lelliottia_amnigena_S20_bc20__testmultiplegenomes.RAST.CDS.2664, Lelliottia_amnigena_S20_bc20__testmultiplegenomes.RAST.CDS.2897, Lelliottia_amnigena_S20_bc20__testmultiplegenomes.RAST.CDS.7618, Lelliottia_amnigena_S20_bc20__testmultiplegenomes.RAST.CDS.5012, Lelliottia_amnigena_S20_bc20__testmultiplegenomes.RAST.CDS.5011, Lelliottia_amnigena_S20_bc20__testmultiplegenomes.RAST.CDS.5010, Lelliottia_amnigena_S20_bc20__testmultiplegenomes.RAST.CDS.5013, Lelliottia_amnigena_S20_bc20__testmultiplegenomes.RAST.CDS.3096, Lelliottia_amnigena_S20_bc20__testmultiplegenomes.RAST.CDS.4456, Lelliottia_amnigena_S20_bc20__testmultiplegenomes.RAST.CDS.4457, Lelliottia_amnigena_S20_bc20__testmultiplegenomes.RAST.CDS.4455, Lelliottia_amnigena_S20_bc20__testmultiplegenomes.RAST.CDS.4454, Lelliottia_amnigena_S20_bc20__testmultiplegenomes.RAST.CDS.4453, Lelliottia_amnigena_S20_bc20__testmultiplegenomes.RAST.CDS.2456, Lelliottia_amnigena_S20_bc20__testmultiplegenomes.RAST.CDS.2455, Lelliottia_amnigena_S20_bc20__testmultiplegenomes.RAST.CDS.2452, Lelliottia_amnigena_S20_bc20__testmultiplegenomes.RAST.CDS.2454, Lelliottia_amnigena_S20_bc20__testmultiplegenomes.RAST.CDS.2453, Lelliottia_amnigena_S20_bc20__testmultiplegenomes.RAST.CDS.2451, Lelliottia_amnigena_S20_bc20__testmultiplegenomes.RAST.CDS.2450, Lelliottia_amnigena_S20_bc20__testmultiplegenomes.RAST.CDS.1227, Lelliottia_amnigena_S20_bc20__testmultiplegenomes.RAST.CDS.1228, Lelliottia_amnigena_S20_bc20__testmultiplegenomes.RAST.CDS.1226, Lelliottia_amnigena_S20_bc20__testmultiplegenomes.RAST.CDS.1229, Lelliottia_amnigena_S20_bc20__testmultiplegenomes.RAST.CDS.1232, Lelliottia_amnigena_S20_bc20__testmultiplegenomes.RAST.CDS.1230, Lelliottia_amnigena_S20_bc20__testmultiplegenomes.RAST.CDS.1231, Lelliottia_amnigena_S20_bc20__testmultiplegenomes.RAST.CDS.7331, Lelliottia_amnigena_S20_bc20__testmultiplegenomes.RAST.CDS.7330, Lelliottia_amnigena_S20_bc20__testmultiplegenomes.RAST.CDS.7752, Lelliottia_amnigena_S20_bc20__testmultiplegenomes.RAST.CDS.4067, Lelliottia_amnigena_S20_bc20__testmultiplegenomes.RAST.CDS.4546, Lelliottia_amnigena_S20_bc20__testmultiplegenomes.RAST.CDS.5573, Lelliottia_amnigena_S20_bc20__testmultiplegenomes.RAST.CDS.2640, Lelliottia_amnigena_S20_bc20__testmultiplegenomes.RAST.CDS.2641, Lelliottia_amnigena_S20_bc20__testmultiplegenomes.RAST.CDS.2639, Lelliottia_amnigena_S20_bc20__testmultiplegenomes.RAST.CDS.2738, Lelliottia_amnigena_S20_bc20__testmultiplegenomes.RAST.CDS.2737, Lelliottia_amnigena_S20_bc20__testmultiplegenomes.RAST.CDS.4982, Lelliottia_amnigena_S20_bc20__testmultiplegenomes.RAST.CDS.4981